Proteasomal Pup-dependent pathway in Actinomadura physcomitrii

Class: Protein degradation. Proteins placed by automatic annotation (unreviewed entries).

Other members. Genes: pup (F8568_008855, A0A6I4M421), prcA (F8568_008870, A0A6I4M7Z1), prcB (F8568_008865, A0A6I4M8A0), prcB (F8568_008270, A0A6I4MCK3), pafA (F8568_008875, A0A6I4ME64)
